Reactions with no subsystem in Fulvimarina pelagi HTCC2506
Subsystem of AGORA2 Fulvimarina pelagi HTCC2506, a genome-scale metabolic model of Fulvimarina pelagi HTCC2506, version 2.01. It holds 16 reactions and 13 genes.

1. ATP synthase (four protons for one ATP), periplasmatic
   ADP [cytosol] + 4 proton [periplasm] + hydrogenphosphate [cytosol] → ATP [cytosol] + Water [cytosol] + 3 proton [cytosol]

2. cytochrome-c oxidase (2 protons), EC 1.9.3.1
   2 Ferrocytochrome C + 2 proton + 0.5 O2 → 2 Ferricytochrome c + Water  (cytosol)
   Genes: (FP2506_RS13725 or FP2506_RS12010) or FP2506_RS02340 or (FP2506_RS12015 or FP2506_RS13720) or (FP2506_RS13720 or FP2506_RS12035 or FP2506_RS18175)

3. cytochrome-c oxidase (H+/e- = 2), periplasmatic
   2 Ferrocytochrome C [cytosol] + 6 proton [cytosol] + 0.5 O2 [cytosol] → 2 Ferricytochrome c [cytosol] + Water [cytosol] + 4 proton [periplasm]

4. cytochrome oxidase bd (ubiquinol-8: 2 protons), periplasmatic
   2 proton [cytosol] + 0.5 O2 [cytosol] + Ubiquinol-8 [cytosol] → Water [cytosol] + 2 proton [periplasm] + Ubiquinone-8 [cytosol]

5. hydrogenase (ubiquinone-8: 2 protons), periplasmatic
   Hydrogen [cytosol] + 2 proton [cytosol] + Ubiquinone-8 [cytosol] → 2 proton [periplasm] + Ubiquinol-8 [cytosol]

6. NADH dehydrogenase (ubiquinone-8 ), EC 1.6.5.3
   proton + Nicotinamide adenine dinucleotide - reduced + Ubiquinone-8 → Nicotinamide adenine dinucleotide + Ubiquinol-8  (cytosol)
   Genes: FP2506_RS12560

7. NADH dehydrogenase (ubiquinone-8 & 3.5 protons), periplasmatic
   4.5 proton [cytosol] + Nicotinamide adenine dinucleotide - reduced [cytosol] + Ubiquinone-8 [cytosol] → 3.5 proton [periplasm] + Nicotinamide adenine dinucleotide [cytosol] + Ubiquinol-8 [cytosol]

8. NADH dehydrogenase (demethylmenaquinone-8 & 0 protons), EC 1.6.5.3
   2-Demethylmenaquinone 8 + proton + Nicotinamide adenine dinucleotide - reduced → 2-Demethylmenaquinol 8 + Nicotinamide adenine dinucleotide  (cytosol)
   Genes: FP2506_RS12560

9. Nitrate reductase (Ubiquinol-8), periplasmatic
   2 proton [cytosol] + Nitrate [cytosol] + Ubiquinol-8 [cytosol] → Water [cytosol] + 2 proton [periplasm] + Nitrite [cytosol] + Ubiquinone-8 [cytosol]

10. nitrite Reductase (NADH), EC 1.7.1.15
   5 proton + 3 Nicotinamide adenine dinucleotide - reduced + Nitrite → 2 Water + 3 Nicotinamide adenine dinucleotide + Ammonium  (cytosol)
   Genes: FP2506_RS13190 and FP2506_RS13195 and FP2506_RS13185

11. Nitrite reductase (NADP), EC 1.7.1.4
   5 proton + 3 Nicotinamide adenine dinucleotide phosphate - reduced + Nitrite → 2 Water + 3 Nicotinamide adenine dinucleotide phosphate + Ammonium  (cytosol)
   Genes: FP2506_RS13185 or FP2506_RS13190

12. Pyrroloquinoline-quinone dehydrogenase
   methanol + Pyrroloquinoline-quinone → formaldehyde + Reduced pyrroloquinoline-quinone  (cytosol)
   Genes: FP2506_RS16055 or FP2506_RS16440

13. cytochrome oxidase bd (menaquinol-8: 2 protons), periplasmatic
   2 proton [cytosol] + Menaquinol 8 [cytosol] + 0.5 O2 [cytosol] → Water [cytosol] + 2 proton [periplasm] + Menaquinone 8 [cytosol]

14. NADH dehydrogenase (menaquinone-8 & 0 protons), EC 1.6.5.3
   proton + Menaquinone 8 + Nicotinamide adenine dinucleotide - reduced → Menaquinol 8 + Nicotinamide adenine dinucleotide  (cytosol)
   Genes: FP2506_RS12560

15. Nitrate reductase (Menaquinol-8), periplasmatic
   2 proton [cytosol] + Menaquinol 8 [cytosol] + Nitrate [cytosol] → Water [cytosol] + 2 proton [periplasm] + Menaquinone 8 [cytosol] + Nitrite [cytosol]

16. bio1
   0.0079397 10-Formyltetrahydrofolate + 0.0079397 2-Demethylmenaquinone 8 + 0.0079397 5-Methyltetrahydrofolate + 0.0079397 acyl carrier protein + 0.0018061 Peptidoglycan polymer (n subunits) + 0.0079397 Adenosylcobalamin + 0.26756 L-alanine + 0.0079397 S-Adenosyl-L-methionine + 0.1934 L-arginine + 0.14833 L-asparagine + 0.14833 L-aspartate + 41.2914 ATP + 0.0079397 calcium(2+) + 0.0079397 Chloride + 0.0085871 cardiolipin (tetraoctadecanoyl, n-C18:0) + 0.0085871 cardiolipin (14-methyl-hexadecanoyl, anteiso-C17) + 0.0085871 cardiolipin (15-methyl-hexadecanoyl, iso-C17) + 0.0079397 Coenzyme A + 0.0079397 Co2+ + 0.025039 core oligosaccharide lipid A + 0.026124 CTP + 0.0079397 Cu2+ + 0.056954 L-cysteine + 0.010399 dATP + 0.016472 dCTP + 0.016472 dGTP + DNA replication + 0.010399 dTTP + 0.0079397 Flavin adenine dinucleotide oxidized + 0.0079397 Fe2+ + 0.0079397 Fe3+ + 0.261 L-glutamine + 0.261 L-glutamate + 0.40933 Glycine + 0.0079397 Reduced glutathione + 0.042403 GTP + 41.257 proton + 0.081948 L-histidine + 0.27043 L-isoleucine + 0.0079397 potassium + 0.02504 KDO(2)-lipid IV(A) with laurate + 0.34746 L-leucine + 0.3237 L-lysine + 0.1135 L-methionine + 0.0079397 magnesium + 0.0079397 Mn2+ + 0.0079397 Menaquinone 8 + 0.0079397 Nicotinamide adenine dinucleotide + 0.0079397 Nicotinamide adenine dinucleotide phosphate + 0.0085871 phosphatidylethanolamine (dioctadecanoyl, n-C18:0) + 0.0085871 Phosphatidylethanolamine (14-methyl-hexadecanoyl, anteiso-C17) + 0.0085871 Phosphatidylethanolamine (15-methyl-hexadecanoyl, iso-C17) + 0.0085871 Phosphatidylglycerol (dioctadecanoyl, n-C18:0) + 0.0085871 Phosphatidylglycerol (14-methyl-hexadecanoyl, anteiso-C17) + 0.0085871 Phosphatidylglycerol (15-methyl-hexadecanoyl, iso-C17) + 0.17619 L-phenylalanine + 0.0079397 Protoheme + 0.16103 L-proline + Protein biosynthesis + 0.0079397 Putrescine + 0.0079397 Pyridoxal 5-phosphate + 0.0079397 Ubiquinone-8 + 0.0079397 Riboflavin + RNA transcription + 0.21675 L-serine + 0.0079397 Siroheme + 0.0079397 sulfate + 0.0079397 Spermidine + 0.0079397 5,6,7,8-Tetrahydrofolate + 0.0079397 Thiamine diphosphate + 0.18684 L-threonine + 0.054496 L-tryptophan + 0.11104 L-tyrosine + 0.0018061 Undecaprenyl diphosphate + 0.028225 UTP + 0.30772 L-valine + 0.0079397 Zinc → 0.0072242 Peptidoglycan polymer (n-1 subunits) + 41.257 ADP + 0.0079397 apoprotein + Produced biomass + 0.0079397 Cobinamide + 0.0079397 5,6-Dimethylbenzimidazole + 45.354 Water + 41.2491 hydrogenphosphate + 0.18489 Diphosphate  (cytosol)

Genes: FP2506_RS13725, FP2506_RS12010, FP2506_RS02340, FP2506_RS12015, FP2506_RS13720, FP2506_RS12035, FP2506_RS18175, FP2506_RS12560, FP2506_RS13190, FP2506_RS13195, FP2506_RS13185, FP2506_RS16055, FP2506_RS16440